Gut microbiome atlas model msp_0701: Steroid hormone biosynthesis
Organism: unclassified Pseudoflavonifractor (metagenomic species pangenome msp_0701)
4 reactions.
The model file names no subsystems; reactions are grouped by the subsystem or pathway that their identifiers have in BiGG, VMH, KEGG or MetaCyc, so a group may be only a fragment of its pathway.

1. Cortolone:NAD+ oxidoreductase (rxn03301), EC 1.1.1.53
   NADH + H+ + Urocortisone => NAD + Cortolone  (cytosol)

2. Cortol:NAD+ oxidoreductase (rxn03304), EC 1.1.1.53
   NADH + H+ + Urocortisol => NAD + Cortol  (cytosol)

3. 3alpha,20alpha,21-Trihydroxy-5beta-pregnane-11-one:NAD+ (rxn03313), EC 1.1.1.53
   NADH + H+ + 5beta-Pregnane-3alpha,21-diol-11,20-dione => NAD + 3alpha,20alpha,21-Trihydroxy-5beta-pregnane-11-one  (cytosol)

4. Pregnanediol:NAD+ oxidoreductase (rxn03316), EC 1.1.1.53
   NADH + H+ + 3alpha-Hydroxy-5beta-pregnane-20-one => NAD + Diol  (cytosol)